# Coenzyme metabolism > chlorophyll metabolism > chlorophyll biosynthesis > chlorophyll synthase (CHLG)

Organism: Arabidopsis thaliana
Source: MapMan bin assignment (MapMan store resource 532)

Genes assigned to this bin (1):
- G4 (UbiA prenyltransferase family protein)

Identifier: 7.13.1.5
Parent bin: Coenzyme metabolism > chlorophyll metabolism > chlorophyll biosynthesis
